EMBL GEMs Xylella taiwanensis PLS229: Transport, Outer Membrane Porin
Organism: Xylella taiwanensis PLS229
60 reactions and 2 genes.
The model file names no subsystems; reactions are grouped by the subsystem or pathway that their identifiers have in BiGG, VMH, KEGG or MetaCyc, so a group may be only a fragment of its pathway.

- Acetate [extracellular space] <-> Acetate [periplasm]. Acetate transport via diffusion (extracellular to periplasm), encoded by PLS229_RS09635.
- D-Alanyl-D-alanine [extracellular space] <-> D-Alanyl-D-alanine [periplasm]. D-alanyl-D-alanine (DalaDala) transport via diffusion (extracellular to periplasm), no gene assigned.
- N-Acetyl-D-glucosamine(anhydrous)N-Acetylmuramic acid [extracellular space] <-> N-Acetyl-D-glucosamine(anhydrous)N-Acetylmuramic acid [periplasm]. GlcNAc-anhMurNAc transport via diffusion (extracellular to periplasm), no gene assigned.
- L-Asparagine [extracellular space] <-> L-Asparagine [periplasm]. L-asparagine transport via diffusion (extracellular to periplasm), no gene assigned.
- L-Aspartate [extracellular space] <-> L-Aspartate [periplasm]. L-aspartate transport via diffusion (extracellular to periplasm), no gene assigned.
- Butyrate (n-C4:0) [extracellular space] <-> Butyrate (n-C4:0) [periplasm]. Butyrate transport via diffusion (extracellular to periplasm), encoded by PLS229_RS09635.
- Calcium [extracellular space] <-> Calcium [periplasm]. Calcium (Ca+2) transport via diffusion (extracellular to periplasm) (EC 3.6.3.8), encoded by PLS229_RS09635.
- Cadmium [extracellular space] <-> Cadmium [periplasm]. Cadmium (Cd+2) transport via diffusion (extracellular to periplasm), encoded by PLS229_RS09635.
- Citrate [extracellular space] <-> Citrate [periplasm]. Citrate transport via diffusion (extracellular to periplasm), no gene assigned.
- Chloride [extracellular space] <-> Chloride [periplasm]. Chloride (Cl-1) transport via diffusion (extracellular to periplasm), encoded by PLS229_RS09635.
- CO2 [extracellular space] <-> CO2 [periplasm]. CO2 transport via diffusion (extracellular to periplasm), encoded by PLS229_RS09635.
- Co2+ [extracellular space] <-> Co2+ [periplasm]. Cobalt (Co+2) transport via diffusion (extracellular to periplasm), encoded by PLS229_RS09635.
- Cu2+ [extracellular space] <-> Cu2+ [periplasm]. Copper (Cu+2) transport via diffusion (extracellular to periplasm), encoded by PLS229_RS09635.
- Cu+ [extracellular space] <-> Cu+ [periplasm]. Copper (Cu+1) transport via diffusion (extracellular to periplasm), encoded by PLS229_RS09635.
- D-Alanine [extracellular space] <-> D-Alanine [periplasm]. D-Alanine transport via diffusion (extracellular to periplasm), no gene assigned.
- Decanoate (n-C10:0) [extracellular space] <-> Decanoate (n-C10:0) [periplasm]. Decanoate transport via diffusion (extracellular to periplasm), no gene assigned.
- Ethanol [extracellular space] <-> Ethanol [periplasm]. Ethanol transport via diffusion (extracellular to periplasm), encoded by PLS229_RS09635.
- Fe2+ [extracellular space] <-> Fe2+ [periplasm]. Iron (II) transport via diffusion (extracellular to periplasm), encoded by PLS229_RS09635.
- Fe3+ [extracellular space] <-> Fe3+ [periplasm]. Iron (III) transport via diffusion (extracellular to periplasm), encoded by PLS229_RS09635.
- Formate [extracellular space] <-> Formate [periplasm]. Formate transport via diffusion (extracellular to periplasm), encoded by PLS229_RS09635.
- L-Fucose [extracellular space] <-> L-Fucose [periplasm]. L-fucose transport via diffusion (extracellular to periplasm), no gene assigned.
- Fumarate [extracellular space] <-> Fumarate [periplasm]. Fumarate transport via diffusion (extracellular to periplasm), no gene assigned.
- Sn-Glycero-3-phosphoethanolamine [extracellular space] <-> Sn-Glycero-3-phosphoethanolamine [periplasm]. Glycero-3-phosphoethanolamine transport via diffusion (extracellular to periplasm), no gene assigned.
- Beta D-Galactose [extracellular space] <-> Beta D-Galactose [periplasm]. Beta D-galactose transport via diffusion (extracellular to periplasm), no gene assigned.
- D-Galactose [extracellular space] <-> D-Galactose [periplasm]. D-galactose transport via diffusion (extracellular to periplasm), no gene assigned.
- D-Glucuronate [extracellular space] <-> D-Glucuronate [periplasm]. D-glucuronat transport via diffusion (extracellular to periplasm), encoded by PLS229_RS09635.
- Glycerol [extracellular space] <-> Glycerol [periplasm]. Glycerol transport via diffusion (extracellular to periplasm), encoded by PLS229_RS09635.
- H2O [extracellular space] <-> H2O [periplasm]. H2O transport via diffusion (extracellular to periplasm), encoded by pal or PLS229_RS09635 (can also be spontaneous).
- H2 [extracellular space] <-> H2 [periplasm]. Hydrogen transport via diffusion (extracellular to periplasm), encoded by PLS229_RS09635.
- H+ [extracellular space] <-> H+ [periplasm]. Proton transport via diffusion (extracellular to periplasm), encoded by PLS229_RS09635.
- Hexanoate (n-C6:0) [extracellular space] <-> Hexanoate (n-C6:0) [periplasm]. Hexanoate transport via diffusion (extracellular to periplasm), no gene assigned.
- Isocitrate [extracellular space] <-> Isocitrate [periplasm]. Citrate transport via diffusion extracellular to periplasm, no gene assigned.
- L-Isoleucine [extracellular space] <-> L-Isoleucine [periplasm]. L-isoleucine transport via diffusion (extracellular to periplasm), encoded by PLS229_RS09635.
- Potassium [extracellular space] <-> Potassium [periplasm]. Potassium transport via diffusion (extracellular to periplasm), encoded by PLS229_RS09635.
- L-Leucine [extracellular space] <-> L-Leucine [periplasm]. L-leucine transport via diffusion (extracellular to periplasm), encoded by PLS229_RS09635.
- L-Lysine [extracellular space] <-> L-Lysine [periplasm]. L-lysine transport via diffusion (extracellular to periplasm), encoded by PLS229_RS09635.
- D-Malate [extracellular space] <-> D-Malate [periplasm]. D-Malate transport via diffusion (extracellular to periplasm), no gene assigned.
- L-Malate [extracellular space] <-> L-Malate [periplasm]. Malate transport via diffusion (extracellular to periplasm), no gene assigned.
- Methanol [extracellular space] <-> Methanol [periplasm]. Methanol transport via diffusion (extracellular to periplasm), encoded by PLS229_RS09635.
- Magnesium [extracellular space] <-> Magnesium [periplasm]. Magnesium (Mg+2) transport via diffusion (extracellular to periplasm), encoded by PLS229_RS09635.
- Mn2+ [extracellular space] <-> Mn2+ [periplasm]. Manganese (Mn+2) transport via diffusion (extracellular to periplasm), encoded by PLS229_RS09635.
- Molybdate [extracellular space] <-> Molybdate [periplasm]. Molybdate transport via diffusion (extracellular to periplasm), encoded by PLS229_RS09635.
- Sodium [extracellular space] <-> Sodium [periplasm]. Sodium transport via diffusion (extracellular to periplasm), encoded by PLS229_RS09635.
- Ammonium [extracellular space] <-> Ammonium [periplasm]. Ammonia transport via diffusion (extracellular to periplasm), encoded by PLS229_RS09635 (can also be spontaneous).
- Nickel [extracellular space] <-> Nickel [periplasm]. Nickel transport via diffusion (extracellular to periplasm), encoded by PLS229_RS09635.
- Nitrite [extracellular space] <-> Nitrite [periplasm]. Nitrite transport via diffusion (extracellular to periplasm), encoded by PLS229_RS09635.
- Nitrate [extracellular space] <-> Nitrate [periplasm]. Nitrate transport via diffusion (extracellular to periplasm), encoded by PLS229_RS09635.
- Oxaloacetate [extracellular space] <-> Oxaloacetate [periplasm]. Oxaloacetate transport via diffusion extracellular to periplasm (EC 5.3.2.2), no gene assigned.
- Octanoate (n-C8:0) [extracellular space] <-> Octanoate (n-C8:0) [periplasm]. Octanoate transport via diffusion (extracellular to periplasm), no gene assigned.
- Orotate [extracellular space] <-> Orotate [periplasm]. Orotate transport via diffusion (extracellular to periplasm), no gene assigned.
- Phosphate [extracellular space] <-> Phosphate [periplasm]. Phosphate transport via diffusion (extracellular to periplasm), encoded by PLS229_RS09635.
- Propionate (n-C3:0) [extracellular space] <-> Propionate (n-C3:0) [periplasm]. Propionate transport via diffusion, encoded by PLS229_RS09635.
- L-Prolinylglycine [extracellular space] <-> L-Prolinylglycine [periplasm]. L-Prolinylglycine transport via diffusion (extracellular to periplasm), no gene assigned.
- Pyruvate [extracellular space] <-> Pyruvate [periplasm]. Pyruvate transport via diffusion (extracellular to periplasm), encoded by PLS229_RS09635.
- Sulfite [extracellular space] <-> Sulfite [periplasm]. Sulfite transport via diffusion (extracellular to periplasm), encoded by PLS229_RS09635.
- Sulfate [extracellular space] <-> Sulfate [periplasm]. Sulfate transport via diffusion (extracellular to periplasm), encoded by PLS229_RS09635.
- D-tartrate [extracellular space] <-> D-tartrate [periplasm]. D-tartrate transport via diffusion (extracellular to periplasm), no gene assigned.
- Thiosulfate [extracellular space] <-> Thiosulfate [periplasm]. Thiosulfate transport via diffusion (extracellular to periplasm), encoded by PLS229_RS09635.
- L-Valine [extracellular space] <-> L-Valine [periplasm]. L-valine transport via diffusion (extracellular to periplasm), encoded by PLS229_RS09635.
- Zinc [extracellular space] <-> Zinc [periplasm]. Zinc (Zn+2) transport via diffusion (extracellular to periplasm), encoded by PLS229_RS09635.

Genes: PLS229_RS09635, pal